AGORA2 Natranaerovirga hydrolytica DSM 24176: Citric acid cycle
Organism: Natranaerovirga hydrolytica DSM 24176
12 reactions and 13 genes.
Reactions are grouped by the subsystem they have in other AGORA2 strains.

- Citrate <=> cis-Aconitate + H2O in the cytoplasm. aconitase (half-reaction A, Citrate hydro-lyase) (EC 4.2.1.3), encoded by unknown gene and Natranaerovirga_hydrolytica_DSM_24176__.RAST.CDS.1930.
- cis-Aconitate + H2O <=> Isocitrate in the cytoplasm. aconitase (half-reaction B, Isocitrate hydro-lyase) (EC 4.2.1.3), encoded by Natranaerovirga_hydrolytica_DSM_24176__.RAST.CDS.1930 and unknown gene.
- Isocitrate + NAD+ <=> 2-Oxoglutarate + CO2 + NADH in the cytoplasm. isocitrate dehydrogenase NAD (EC 1.1.1.41), encoded by Natranaerovirga_hydrolytica_DSM_24176__.RAST.CDS.1931.
- CO2 + Reduced ferredoxin + Succinyl-CoA <=> 2-Oxoglutarate + CoA + Oxidized ferredoxin + H+ in the cytoplasm. 2-oxoglutarate synthase (rev) (EC 1.2.7.3), encoded by Natranaerovirga_hydrolytica_DSM_24176__.RAST.CDS.59 or Natranaerovirga_hydrolytica_DSM_24176__.RAST.CDS.58.
- Citrate + CoA + H+ <=> Acetyl-CoA + H2O + Oxaloacetate in the cytoplasm. Oxaloacetate synthase, reversible (EC 2.3.3.1, 2.3.3.3, 4.1.3.7), encoded by Natranaerovirga_hydrolytica_DSM_24176__.RAST.CDS.1867.
- FADH2 + Ubiquinone-8 <=> FAD + Ubiquinol-8 in the cytoplasm. succinate dehyrdogenase (EC 1.3.99.1), encoded by unknown gene and Natranaerovirga_hydrolytica_DSM_24176__.RAST.CDS.955.
- Fumarate + Menaquinol 8 => Menaquinone 8 + Succinate in the cytoplasm. fumarate reductase (EC 1.3.99.1), encoded by Natranaerovirga_hydrolytica_DSM_24176__.RAST.CDS.955 or (unknown gene and (Natranaerovirga_hydrolytica_DSM_24176__.RAST.CDS.2426 or Natranaerovirga_hydrolytica_DSM_24176__.RAST.CDS.1665 or Natranaerovirga_hydrolytica_DSM_24176__.RAST.CDS.2177 or Natranaerovirga_hydrolytica_DSM_24176__.RAST.CDS.1826 or Natranaerovirga_hydrolytica_DSM_24176__.RAST.CDS.1047) and unknown genes and Natranaerovirga_hydrolytica_DSM_24176__.RAST.CDS.955).
- FAD + Succinate <=> FADH2 + Fumarate in the cytoplasm. succinate dehydrogenase (EC 1.3.5.2), encoded by (unknown gene and Natranaerovirga_hydrolytica_DSM_24176__.RAST.CDS.955 and unknown gene) or Natranaerovirga_hydrolytica_DSM_24176__.RAST.CDS.2426 or Natranaerovirga_hydrolytica_DSM_24176__.RAST.CDS.1665 or Natranaerovirga_hydrolytica_DSM_24176__.RAST.CDS.1826 or Natranaerovirga_hydrolytica_DSM_24176__.RAST.CDS.2177 or Natranaerovirga_hydrolytica_DSM_24176__.RAST.CDS.1047.
- 2-Demethylmenaquinol 8 + Fumarate => 2-Demethylmenaquinone 8 + Succinate in the cytoplasm. fumarate reductase (EC 1.3.99.1), encoded by Natranaerovirga_hydrolytica_DSM_24176__.RAST.CDS.955 or unknown genes and (Natranaerovirga_hydrolytica_DSM_24176__.RAST.CDS.1047 or Natranaerovirga_hydrolytica_DSM_24176__.RAST.CDS.1826 or Natranaerovirga_hydrolytica_DSM_24176__.RAST.CDS.2177 or Natranaerovirga_hydrolytica_DSM_24176__.RAST.CDS.1665 or Natranaerovirga_hydrolytica_DSM_24176__.RAST.CDS.2426) and unknown genes or (Natranaerovirga_hydrolytica_DSM_24176__.RAST.CDS.955 and unknown gene).
- Ubiquinone-8 + Succinate => Fumarate + Ubiquinol-8 in the cytoplasm. succinate dehydrogenase (irreversible) (EC 1.3.5.2), encoded by Natranaerovirga_hydrolytica_DSM_24176__.RAST.CDS.955 or unknown genes and (Natranaerovirga_hydrolytica_DSM_24176__.RAST.CDS.2426 or Natranaerovirga_hydrolytica_DSM_24176__.RAST.CDS.1665 or Natranaerovirga_hydrolytica_DSM_24176__.RAST.CDS.2177 or Natranaerovirga_hydrolytica_DSM_24176__.RAST.CDS.1826 or Natranaerovirga_hydrolytica_DSM_24176__.RAST.CDS.1047) and unknown genes and Natranaerovirga_hydrolytica_DSM_24176__.RAST.CDS.955).
- Fumarate + Ubiquinol-8 => Ubiquinone-8 + Succinate in the cytoplasm. fumarate reductase (EC 1.3.99.1), no gene assigned.
- Fumarate + H2O <=> L-malate in the cytoplasm. Fumarase (EC 4.2.1.2), encoded by Natranaerovirga_hydrolytica_DSM_24176__.RAST.CDS.2724 or Natranaerovirga_hydrolytica_DSM_24176__.RAST.CDS.2723.